Organism: Candidatus Vesicomyosocius okutanii HA, genome GCF_000010405.1 (Gammaproteobacteria); 3 of 8 orthologous groups of one pathway present.

- Rpe, Ribulose-5-phosphate 3-epimerase (COG0036; EC 5.1.3.1): COSY_RS04890 (WP_011930338.1, 223 aa)
- RpiA, Ribose 5-phosphate isomerase A (COG0120; EC 5.3.1.6): COSY_RS01085 (WP_011929620.1, 220 aa)
- TktA, Transketolase (COG0021; EC 2.2.1.1): COSY_RS00345 (WP_011929476.1, 661 aa)
Not found in this genome: Zwf (COG0364), Pgl (COG0363), Gnd (COG0362), RpiB (COG0698), TalB (COG0176)

Pathway or system: Pentose phosphate pathway.
